Pathway: Metabolism of xenobiotics by cytochrome P450 - Galeopterus variegatus (Sunda flying lemur)
KEGG pathway gvr00980
Organism: Galeopterus variegatus (Sunda flying lemur) (Eukaryotes > Animals > Mammals > Dermoptera)
Projected from a reference pathway through KEGG orthologs, so not all of it need apply to this organism.
Class: Metabolism > Xenobiotics biodegradation and metabolism

[Reactions]
  Naphthalene => (1S,2R)-Naphthalene 1,2-oxide + (1R,2S)-Naphthalene 1,2-oxide. Naphthalene + NADPH + Oxygen + H+ <=> (1R,2S)-Naphthalene 1,2-oxide + NADP+ + H2O (R07000, EC 1.14.14.1, 1.14.14.-). Catalysed by cytochrome P450 family 1 subfamily A1: 103588057; cytochrome P450 family 1 subfamily A2: 103588056; cytochrome P450 family 2 subfamily E1: 103609289; cytochrome P450 family 2 subfamily F: 103603544; cytochrome P450 family 2 subfamily S1: 103599192.
  (1R,2S)-Naphthalene 1,2-oxide => (1R)-Hydroxy-(2R)-glutathionyl-1,2-dihydronaphthalene. (1R,2S)-Naphthalene 1,2-oxide + Glutathione <=> (1R)-Hydroxy-(2R)-glutathionyl-1,2-dihydronaphthalene (R07002, EC 2.5.1.18). Catalysed by glutathione S-transferase: 103583638, 103585612, 103585621, GSTM3 (103585630), 103587154, 103587155, 103587156, 103587157, MGST2 (103587634), GSTO2 (103593805), MGST3 (103595313), MGST1 (103601973), GSTO1 (103605422), 103605424, 103609025, GSTA4 (103609252); prostaglandin-H2 D-isomerase / glutathione transferase: HPGDS (103594616); glutathione S-transferase kappa 1: GSTK1 (103600456); glutathione S-transferase P: GSTP1 (103597997).
  (1R,2S)-Naphthalene 1,2-oxide => 1,2-Dihydronaphthalene-1,2-diol. (1R,2S)-Naphthalene 1,2-oxide + H2O <=> 1,2-Dihydronaphthalene-1,2-diol (R07013, EC 3.3.2.9). Catalysed by microsomal epoxide hydrolase: EPHX1 (103600115).
  1,2-Dihydronaphthalene-1,2-diol => Naphthalene-1,2-diol. 1,2-Dihydronaphthalene-1,2-diol + NADP+ <=> Naphthalene-1,2-diol + NADPH + H+ (R07015, EC 1.3.1.20). Catalysed by dihydrodiol dehydrogenase / D-xylose 1-dehydrogenase (NADP): DHDH (103587761).
  (1S,2R)-Naphthalene 1,2-oxide => (1R)-Glutathionyl-(2R)-hydroxy-1,2-dihydronaphthalene. (1S,2R)-Naphthalene 1,2-oxide + Glutathione <=> (1R)-Glutathionyl-(2R)-hydroxy-1,2-dihydronaphthalene (R07003, EC 2.5.1.18). Catalysed by glutathione S-transferase: 103583638, 103585612, 103585621, GSTM3, 103587154, 103587155, 103587156, 103587157, MGST2, GSTO2, MGST3, MGST1, GSTO1, 103605424, 103609025, GSTA4; prostaglandin-H2 D-isomerase / glutathione transferase: HPGDS; glutathione S-transferase kappa 1: GSTK1; glutathione S-transferase P: GSTP1.
  (1S,2R)-Naphthalene 1,2-oxide => (1S)-Hydroxy-(2S)-glutathionyl-1,2-dihydronaphthalene. (1S,2R)-Naphthalene 1,2-oxide + Glutathione <=> (1S)-Hydroxy-(2S)-glutathionyl-1,2-dihydronaphthalene (R07004, EC 2.5.1.18). Catalysed by glutathione S-transferase: 103583638, 103585612, 103585621, GSTM3, 103587154, 103587155, 103587156, 103587157, MGST2, GSTO2, MGST3, MGST1, GSTO1, 103605424, 103609025, GSTA4; prostaglandin-H2 D-isomerase / glutathione transferase: HPGDS; glutathione S-transferase kappa 1: GSTK1; glutathione S-transferase P: GSTP1.
  (1S,2R)-Naphthalene 1,2-oxide => 1,2-Dihydronaphthalene-1,2-diol. (1S,2R)-Naphthalene 1,2-oxide + H2O <=> 1,2-Dihydronaphthalene-1,2-diol (R07014, EC 3.3.2.9). Catalysed by microsomal epoxide hydrolase: EPHX1.
  Naphthalene => (1S,2R)-Naphthalene 1,2-oxide + (1R,2S)-Naphthalene 1,2-oxide. Naphthalene + NADPH + Oxygen + H+ <=> (1S,2R)-Naphthalene 1,2-oxide + NADP+ + H2O (R07001, EC 1.14.14.1, 1.14.14.-). Catalysed by cytochrome P450 family 1 subfamily A1: 103588057; cytochrome P450 family 1 subfamily A2: 103588056; cytochrome P450 family 2 subfamily E1: 103609289; cytochrome P450 family 2 subfamily F: 103603544; cytochrome P450 family 2 subfamily S1: 103599192.
  1-Nitronaphthalene => 1-Nitronaphthalene-5,6-oxide + 1-Nitronaphthalene-7,8-oxide. 1-Nitronaphthalene + NADPH + Oxygen + H+ <=> 1-Nitronaphthalene-7,8-oxide + NADP+ + H2O (R07021, EC 1.14.14.1, 1.14.14.-). Catalysed by cytochrome P450 family 1 subfamily A1: 103588057; cytochrome P450 family 1 subfamily A2: 103588056; cytochrome P450 family 2 subfamily E1: 103609289.
  1-Nitronaphthalene-7,8-oxide => 1-Nitro-7-hydroxy-8-glutathionyl-7,8-dihydronaphthalene. 1-Nitronaphthalene-7,8-oxide + Glutathione <=> 1-Nitro-7-hydroxy-8-glutathionyl-7,8-dihydronaphthalene (R07023, EC 2.5.1.18). Catalysed by glutathione S-transferase: 103583638, 103585612, 103585621, GSTM3, 103587154, 103587155, 103587156, 103587157, MGST2, GSTO2, MGST3, MGST1, GSTO1, 103605424, 103609025, GSTA4; prostaglandin-H2 D-isomerase / glutathione transferase: HPGDS; glutathione S-transferase kappa 1: GSTK1; glutathione S-transferase P: GSTP1.
  1-Nitronaphthalene-7,8-oxide => 1-Nitro-7-glutathionyl-8-hydroxy-7,8-dihydronaphthalene. 1-Nitronaphthalene-7,8-oxide + Glutathione <=> 1-Nitro-7-glutathionyl-8-hydroxy-7,8-dihydronaphthalene (R07024, EC 2.5.1.18). Catalysed by glutathione S-transferase: 103583638, 103585612, 103585621, GSTM3, 103587154, 103587155, 103587156, 103587157, MGST2, GSTO2, MGST3, MGST1, GSTO1, 103605424, 103609025, GSTA4; prostaglandin-H2 D-isomerase / glutathione transferase: HPGDS; glutathione S-transferase kappa 1: GSTK1; glutathione S-transferase P: GSTP1.
  1-Nitronaphthalene-5,6-oxide => 1-Nitro-5-hydroxy-6-glutathionyl-5,6-dihydronaphthalene. 1-Nitronaphthalene-5,6-oxide + Glutathione <=> 1-Nitro-5-hydroxy-6-glutathionyl-5,6-dihydronaphthalene (R07025, EC 2.5.1.18). Catalysed by glutathione S-transferase: 103583638, 103585612, 103585621, GSTM3, 103587154, 103587155, 103587156, 103587157, MGST2, GSTO2, MGST3, MGST1, GSTO1, 103605424, 103609025, GSTA4; prostaglandin-H2 D-isomerase / glutathione transferase: HPGDS; glutathione S-transferase kappa 1: GSTK1; glutathione S-transferase P: GSTP1.
  1-Nitronaphthalene-5,6-oxide => 1-Nitro-5-glutathionyl-6-hydroxy-5,6-dihydronaphthalene. 1-Nitronaphthalene-5,6-oxide + Glutathione <=> 1-Nitro-5-glutathionyl-6-hydroxy-5,6-dihydronaphthalene (R07026, EC 2.5.1.18). Catalysed by glutathione S-transferase: 103583638, 103585612, 103585621, GSTM3, 103587154, 103587155, 103587156, 103587157, MGST2, GSTO2, MGST3, MGST1, GSTO1, 103605424, 103609025, GSTA4; prostaglandin-H2 D-isomerase / glutathione transferase: HPGDS; glutathione S-transferase kappa 1: GSTK1; glutathione S-transferase P: GSTP1.
  1-Nitronaphthalene-5,6-oxide => 1-Nitro-5,6-dihydroxy-dihydronaphthalene. 1-Nitronaphthalene-5,6-oxide + H2O <=> 1-Nitro-5,6-dihydroxy-dihydronaphthalene (R07027, EC 3.3.2.9). Catalysed by microsomal epoxide hydrolase: EPHX1.
  1-Nitronaphthalene => 1-Nitronaphthalene-5,6-oxide + 1-Nitronaphthalene-7,8-oxide. 1-Nitronaphthalene + NADPH + Oxygen + H+ <=> 1-Nitronaphthalene-5,6-oxide + NADP+ + H2O (R07022, EC 1.14.14.1, 1.14.14.-). Catalysed by cytochrome P450 family 1 subfamily A1: 103588057; cytochrome P450 family 1 subfamily A2: 103588056; cytochrome P450 family 2 subfamily E1: 103609289.
  Bromobenzene => Bromobenzene-3,4-oxide. Bromobenzene + NADPH + Oxygen + H+ <=> Bromobenzene-3,4-oxide + NADP+ + H2O (R07066, EC 1.14.14.-). Catalysed by cytochrome P450 family 2 subfamily E1: 103609289.
  Bromobenzene-3,4-oxide => 3,4-Dihydro-3-hydroxy-4-S-glutathionyl bromobenzene. Bromobenzene-3,4-oxide + Glutathione <=> 3,4-Dihydro-3-hydroxy-4-S-glutathionyl bromobenzene (R07069, EC 2.5.1.18). Catalysed by glutathione S-transferase: 103583638, 103585612, 103585621, GSTM3, 103587154, 103587155, 103587156, 103587157, MGST2, GSTO2, MGST3, MGST1, GSTO1, 103605424, 103609025, GSTA4; prostaglandin-H2 D-isomerase / glutathione transferase: HPGDS; glutathione S-transferase kappa 1: GSTK1; glutathione S-transferase P: GSTP1.
  Bromobenzene-3,4-oxide => Bromobenzene-3,4-dihydrodiol. Bromobenzene-3,4-oxide + H2O <=> Bromobenzene-3,4-dihydrodiol (R07071, EC 3.3.2.9). Catalysed by microsomal epoxide hydrolase: EPHX1.
  4-Bromophenol => 4-Bromophenol-2,3-epoxide. 4-Bromophenol + NADPH + Oxygen + H+ <=> 4-Bromophenol-2,3-epoxide + NADP+ + H2O (R07075, EC 1.14.14.-). Catalysed by cytochrome P450 family 2 subfamily E1: 103609289.
  Bromobenzene => Bromobenzene-2,3-oxide. Bromobenzene + NADPH + Oxygen + H+ <=> Bromobenzene-2,3-oxide + NADP+ + H2O (R07068, EC 1.14.14.-). Catalysed by cytochrome P450 family 2 subfamily E1: 103609289.
  Bromobenzene-2,3-oxide => 2,3-Dihydro-2-S-glutathionyl-3-hydroxy bromobenzene. Bromobenzene-2,3-oxide + Glutathione <=> 2,3-Dihydro-2-S-glutathionyl-3-hydroxy bromobenzene (R07070, EC 2.5.1.18). Catalysed by glutathione S-transferase: 103583638, 103585612, 103585621, GSTM3, 103587154, 103587155, 103587156, 103587157, MGST2, GSTO2, MGST3, MGST1, GSTO1, 103605424, 103609025, GSTA4; prostaglandin-H2 D-isomerase / glutathione transferase: HPGDS; glutathione S-transferase kappa 1: GSTK1; glutathione S-transferase P: GSTP1.
  Bromobenzene-2,3-oxide => Bromobenzene-2,3-dihydrodiol. Bromobenzene-2,3-oxide + H2O <=> Bromobenzene-2,3-dihydrodiol (R07072, EC 3.3.2.9). Catalysed by microsomal epoxide hydrolase: EPHX1.
  Benzo[a]pyrene => Benzo[a]pyrene-4,5-oxide + Benzo[a]pyrene-9,10-oxide + Benzo[a]pyrene-7,8-oxide. Benzo[a]pyrene + NADPH + Oxygen + H+ <=> Benzo[a]pyrene-9,10-oxide + NADP+ + H2O (R07079, EC 1.14.14.1). Catalysed by cytochrome P450 family 1 subfamily A1: 103588057; cytochrome P450 family 1 subfamily B1: 103600797.
  Benzo[a]pyrene-7,8-oxide => Benzo[a]pyrene-7,8-dihydrodiol. Benzo[a]pyrene-7,8-oxide + H2O <=> Benzo[a]pyrene-7,8-dihydrodiol (R07082, EC 3.3.2.9). Catalysed by microsomal epoxide hydrolase: EPHX1.
  Benzo[a]pyrene-7,8-dihydrodiol => 7,8-Dihydro-7-hydroxy-8-S-glutathionyl-benzo[a]pyrene. Benzo[a]pyrene-7,8-dihydrodiol + Glutathione <=> 7,8-Dihydro-7-hydroxy-8-S-glutathionyl-benzo[a]pyrene + H2O (R07084, EC 2.5.1.18). Catalysed by glutathione S-transferase: 103583638, 103585612, 103585621, GSTM3, 103587154, 103587155, 103587156, 103587157, MGST2, GSTO2, MGST3, MGST1, GSTO1, 103605424, 103609025, GSTA4; prostaglandin-H2 D-isomerase / glutathione transferase: HPGDS; glutathione S-transferase kappa 1: GSTK1; glutathione S-transferase P: GSTP1.
  Benzo[a]pyrene-7,8-dihydrodiol => Benzo[a]pyrene-7,8-dihydrodiol-9,10-oxide. Benzo[a]pyrene-7,8-dihydrodiol + NADPH + Oxygen + H+ <=> Benzo[a]pyrene-7,8-dihydrodiol-9,10-oxide + NADP+ + H2O (R07085, EC 1.14.14.1). Catalysed by cytochrome P450 family 1 subfamily A1: 103588057; cytochrome P450 family 1 subfamily B1: 103600797.
  9-Hydroxybenzo[a]pyrene => 9-Hydroxybenzo[a]pyrene-4,5-oxide. 9-Hydroxybenzo[a]pyrene + NADPH + Oxygen + H+ <=> 9-Hydroxybenzo[a]pyrene-4,5-oxide + NADP+ + H2O (R07087, EC 1.14.14.1). Catalysed by cytochrome P450 family 1 subfamily A1: 103588057; cytochrome P450 family 1 subfamily B1: 103600797.
  Benzo[a]pyrene-4,5-oxide => 4,5-Dihydro-4-hydroxy-5-S-glutathionyl-benzo[a]pyrene. Benzo[a]pyrene-4,5-oxide + Glutathione <=> 4,5-Dihydro-4-hydroxy-5-S-glutathionyl-benzo[a]pyrene (R07083, EC 2.5.1.18). Catalysed by glutathione S-transferase: 103583638, 103585612, 103585621, GSTM3, 103587154, 103587155, 103587156, 103587157, MGST2, GSTO2, MGST3, MGST1, GSTO1, 103605424, 103609025, GSTA4; prostaglandin-H2 D-isomerase / glutathione transferase: HPGDS; glutathione S-transferase kappa 1: GSTK1; glutathione S-transferase P: GSTP1.
  Benzo[a]pyrene => Benzo[a]pyrene-4,5-oxide + Benzo[a]pyrene-9,10-oxide + Benzo[a]pyrene-7,8-oxide. Benzo[a]pyrene + NADPH + Oxygen + H+ <=> Benzo[a]pyrene-7,8-oxide + NADP+ + H2O (R07080, EC 1.14.14.1). Catalysed by cytochrome P450 family 1 subfamily A1: 103588057; cytochrome P450 family 1 subfamily B1: 103600797.
  Benzo[a]pyrene => Benzo[a]pyrene-4,5-oxide + Benzo[a]pyrene-9,10-oxide + Benzo[a]pyrene-7,8-oxide. Benzo[a]pyrene + NADPH + Oxygen + H+ <=> Benzo[a]pyrene-4,5-oxide + NADP+ + H2O (R07081, EC 1.14.14.1). Catalysed by cytochrome P450 family 1 subfamily A1: 103588057; cytochrome P450 family 1 subfamily B1: 103600797.
  1,1-Dichloroethylene => 2,2-Dichloroacetaldehyde. 1,1-Dichloroethylene + NADPH + Oxygen + H+ <=> 2,2-Dichloroacetaldehyde + NADP+ + H2O (R07088, EC 1.14.14.-). Catalysed by cytochrome P450 family 2 subfamily E1: 103609289.
  2,2-Dichloroacetaldehyde => S-(2,2-Dichloro-1-hydroxy)ethyl glutathione. 2,2-Dichloroacetaldehyde + Glutathione <=> S-(2,2-Dichloro-1-hydroxy)ethyl glutathione (R07091, EC 2.5.1.18). Catalysed by glutathione S-transferase: 103583638, 103585612, 103585621, GSTM3, 103587154, 103587155, 103587156, 103587157, MGST2, GSTO2, MGST3, MGST1, GSTO1, 103605424, 103609025, GSTA4; prostaglandin-H2 D-isomerase / glutathione transferase: HPGDS; glutathione S-transferase kappa 1: GSTK1; glutathione S-transferase P: GSTP1.
  1,1-Dichloroethylene => 1,1-Dichloroethylene epoxide. 1,1-Dichloroethylene + NADPH + Oxygen + H+ <=> 1,1-Dichloroethylene epoxide + NADP+ + H2O (R07089, EC 1.14.14.-). Catalysed by cytochrome P450 family 2 subfamily E1: 103609289.
  1,1-Dichloroethylene epoxide => 2-(S-Glutathionyl)acetyl chloride. 1,1-Dichloroethylene epoxide + Glutathione <=> 2-(S-Glutathionyl)acetyl chloride + Hydrochloric acid (R07092, EC 2.5.1.18). Catalysed by glutathione S-transferase: 103583638, 103585612, 103585621, GSTM3, 103587154, 103587155, 103587156, 103587157, MGST2, GSTO2, MGST3, MGST1, GSTO1, 103605424, 103609025, GSTA4; prostaglandin-H2 D-isomerase / glutathione transferase: HPGDS; glutathione S-transferase kappa 1: GSTK1; glutathione S-transferase P: GSTP1.
  2-(S-Glutathionyl)acetyl chloride => 2-(S-Glutathionyl)acetyl glutathione. 2-(S-Glutathionyl)acetyl chloride + Glutathione <=> 2-(S-Glutathionyl)acetyl glutathione + Hydrochloric acid (R07094, EC 2.5.1.18). Catalysed by glutathione S-transferase: 103583638, 103585612, 103585621, GSTM3, 103587154, 103587155, 103587156, 103587157, MGST2, GSTO2, MGST3, MGST1, GSTO1, 103605424, 103609025, GSTA4; prostaglandin-H2 D-isomerase / glutathione transferase: HPGDS; glutathione S-transferase kappa 1: GSTK1; glutathione S-transferase P: GSTP1.
  1,1-Dichloroethylene => Chloroacetyl chloride. 1,1-Dichloroethylene + NADPH + Oxygen + H+ <=> Chloroacetyl chloride + NADP+ + H2O (R07090, EC 1.14.14.-). Catalysed by cytochrome P450 family 2 subfamily E1: 103609289.
  Chloroacetyl chloride => S-(2-Chloroacetyl)glutathione. Chloroacetyl chloride + Glutathione <=> S-(2-Chloroacetyl)glutathione + Hydrochloric acid (R07093, EC 2.5.1.18). Catalysed by glutathione S-transferase: 103583638, 103585612, 103585621, GSTM3, 103587154, 103587155, 103587156, 103587157, MGST2, GSTO2, MGST3, MGST1, GSTO1, 103605424, 103609025, GSTA4; prostaglandin-H2 D-isomerase / glutathione transferase: HPGDS; glutathione S-transferase kappa 1: GSTK1; glutathione S-transferase P: GSTP1.
  Trichloroethene => TCE epoxide. Trichloroethene + NADPH + Oxygen + H+ <=> TCE epoxide + NADP+ + H2O (R07098, EC 1.14.14.1, 1.14.14.-). Catalysed by cytochrome P450 family 1 subfamily A1: 103588057; cytochrome P450 family 1 subfamily A2: 103588056; cytochrome P450 family 2 subfamily E1: 103609289.
  Trichloroethene <=> Chloral. Trichloroethene + NADPH + Oxygen + H+ <=> Chloral + NADP+ + H2O (R07099, EC 1.14.14.1, 1.14.14.-). Catalysed by cytochrome P450 family 1 subfamily A1: 103588057; cytochrome P450 family 1 subfamily A2: 103588056; cytochrome P450 family 2 subfamily E1: 103609289.
  Chloral hydrate => Trichloroacetate. Chloral hydrate + NAD+ <=> Trichloroacetate + NADH + H+ (R07104, EC 1.2.1.5). Catalysed by aldehyde dehydrogenase (NAD(P)+): ALDH3B1 (103597993), 103598000.
  Chloral hydrate => Trichloroethanol. Chloral hydrate + NADH + H+ <=> Trichloroethanol + NAD+ + H2O (R07105, EC 1.1.1.1). Catalysed by S-(hydroxymethyl)glutathione dehydrogenase / alcohol dehydrogenase: ADH5 (103597176); alcohol dehydrogenase 1/7: 103607140, 103607141, 103607142; alcohol dehydrogenase 6: 103597179; alcohol dehydrogenase 4: ADH4 (103597175).
  Trichloroethanol <=> Trichloroethanol glucuronide. Trichloroethanol + UDP-glucuronate <=> Trichloroethanol glucuronide + UDP (R07106, EC 2.4.1.17). Catalysed by glucuronosyltransferase: UGT1A6 (103590113), UGT2A3 (103598524), 103599869, 103599871, 103599872, 103599873, 103609494, 103609495, 103609500, 103610440.
  Trichloroethanol => Trichloroacetate. Trichloroethanol + 2 NADPH + 2 Oxygen + 2 H+ <=> Trichloroacetate + 2 NADP+ + 3 H2O (R07107, EC 1.14.14.-). Catalysed by cytochrome P450 family 2 subfamily E1: 103609289.
  Trichloroethene => S-(1,2-Dichlorovinyl)glutathione. Trichloroethene + Glutathione <=> S-(1,2-Dichlorovinyl)glutathione + Hydrochloric acid (R07100, EC 2.5.1.18). Catalysed by glutathione S-transferase: 103583638, 103585612, 103585621, GSTM3, 103587154, 103587155, 103587156, 103587157, MGST2, GSTO2, MGST3, MGST1, GSTO1, 103605424, 103609025, GSTA4; prostaglandin-H2 D-isomerase / glutathione transferase: HPGDS; glutathione S-transferase kappa 1: GSTK1; glutathione S-transferase P: GSTP1.
  1,2-Dibromoethane => 2-Bromoacetaldehyde. 1,2-Dibromoethane + NADPH + Oxygen + H+ <=> 2-Bromoacetaldehyde + NADP+ + H2O + Hydrobromic acid (R07112, EC 1.14.14.-). Catalysed by cytochrome P450 family 2 subfamily E1: 103609289.
  2-Bromoacetaldehyde => S-(Formylmethyl)glutathione. 2-Bromoacetaldehyde + Glutathione <=> S-(Formylmethyl)glutathione + Hydrobromic acid (R07116, EC 2.5.1.18). Catalysed by glutathione S-transferase: 103583638, 103585612, 103585621, GSTM3, 103587154, 103587155, 103587156, 103587157, MGST2, GSTO2, MGST3, MGST1, GSTO1, 103605424, 103609025, GSTA4; prostaglandin-H2 D-isomerase / glutathione transferase: HPGDS; glutathione S-transferase kappa 1: GSTK1; glutathione S-transferase P: GSTP1.
  1,2-Dibromoethane => Glutathione episulfonium ion. 1,2-Dibromoethane + Glutathione + H+ <=> Glutathione episulfonium ion + 2 Hydrobromic acid (R07113, EC 2.5.1.18). Catalysed by glutathione S-transferase: 103583638, 103585612, 103585621, GSTM3, 103587154, 103587155, 103587156, 103587157, MGST2, GSTO2, MGST3, MGST1, GSTO1, 103605424, 103609025, GSTA4; prostaglandin-H2 D-isomerase / glutathione transferase: HPGDS; glutathione S-transferase kappa 1: GSTK1; glutathione S-transferase P: GSTP1.
  Aflatoxin B1 => Aflatoxin M1. Aflatoxin B1 + Oxygen + NADPH + H+ <=> Aflatoxin M1 + H2O + NADP+ (R09405, EC 1.14.14.1). Catalysed by cytochrome P450 family 1 subfamily A2: 103588056.
  Aflatoxin B1 => Aflatoxin B1-endo-8,9-epoxide. Aflatoxin B1 + Oxygen + NADPH + H+ <=> Aflatoxin B1-endo-8,9-epoxide + H2O + NADP+ (R09407, EC 1.14.14.1). Catalysed by cytochrome P450 family 1 subfamily A2: 103588056.
  Aflatoxin B1 => Aflatoxin B1-exo-8,9-epoxide. Aflatoxin B1 + Oxygen + NADPH + H+ <=> Aflatoxin B1-exo-8,9-epoxide + H2O + NADP+ (R09408, EC 1.14.14.1). Catalysed by cytochrome P450 family 1 subfamily A2: 103588056.
  Aflatoxin B1-exo-8,9-epoxide => Aflatoxin B1exo-8,9-epoxide-GSH. Aflatoxin B1-exo-8,9-epoxide + Glutathione <=> Aflatoxin B1exo-8,9-epoxide-GSH (R09409, EC 2.5.1.18). Catalysed by glutathione S-transferase: 103583638, 103585612, 103585621, GSTM3, 103587154, 103587155, 103587156, 103587157, MGST2, GSTO2, MGST3, MGST1, GSTO1, 103605424, 103609025, GSTA4; prostaglandin-H2 D-isomerase / glutathione transferase: HPGDS; glutathione S-transferase kappa 1: GSTK1; glutathione S-transferase P: GSTP1.
  Aflatoxin B1-exo-8,9-epoxide => Aflatoxin B1 diol. Aflatoxin B1-exo-8,9-epoxide + H2O <=> Aflatoxin B1 diol (R09410, EC 3.3.2.9). Catalysed by microsomal epoxide hydrolase: EPHX1.
  Aflatoxin B1 dialdehyde <=> 1,2,3,4-Tetrahydro-alpha,7-dihydroxy-beta-(hydroxymethyl)-9-methoxy-3,4-dioxocyclopenta[c][1]benzopyran-6-propanal (R09412). Catalysed by aflatoxin B1 aldehyde reductase: 103604977.
  1,2,3,4-Tetrahydro-alpha,7-dihydroxy-beta-(hydroxymethyl)-9-methoxy-3,4-dioxocyclopenta[c][1]benzopyran-6-propanal <=> 6-[2,3-Dihydroxy-1-(hydroxymethyl)propyl]-1,2-dihydro-7-hydroxy-9-methoxy-cyclopenta[c][1]benzopyran-3,4-dione (R09414). Catalysed by aflatoxin B1 aldehyde reductase: 103604977.
  Aflatoxin B1 dialdehyde <=> alpha-(1,2-Dihydroxyethyl)-1,2,3,4-tetrahydro-7-hydroxy-9-methoxy-3,4-dioxocyclopenta[c][1]benzopyran-6-acetaldehyde (R09413). Catalysed by aflatoxin B1 aldehyde reductase: 103604977.
  alpha-(1,2-Dihydroxyethyl)-1,2,3,4-tetrahydro-7-hydroxy-9-methoxy-3,4-dioxocyclopenta[c][1]benzopyran-6-acetaldehyde <=> 6-[2,3-Dihydroxy-1-(hydroxymethyl)propyl]-1,2-dihydro-7-hydroxy-9-methoxy-cyclopenta[c][1]benzopyran-3,4-dione (R09415). Catalysed by aflatoxin B1 aldehyde reductase: 103604977.
  7,12-Dimethylbenz[a]anthracene => 1a,11b-Dihydro-4,9-dimethylbenz[a]anthra[3,4-b]oxirene. 7,12-Dimethylbenz[a]anthracene + Oxygen + NADPH + H+ <=> 1a,11b-Dihydro-4,9-dimethylbenz[a]anthra[3,4-b]oxirene + H2O + NADP+ (R09416, EC 1.14.14.1). Catalysed by cytochrome P450 family 1 subfamily B1: 103600797.
  1a,11b-Dihydro-4,9-dimethylbenz[a]anthra[3,4-b]oxirene => trans-3,4-Dihydro-3,4-dihydroxy-7,12-dimethylbenz[a]anthracene. 1a,11b-Dihydro-4,9-dimethylbenz[a]anthra[3,4-b]oxirene + H2O <=> trans-3,4-Dihydro-3,4-dihydroxy-7,12-dimethylbenz[a]anthracene (R09417, EC 3.3.2.9). Catalysed by microsomal epoxide hydrolase: EPHX1.
  trans-3,4-Dihydro-3,4-dihydroxy-7,12-dimethylbenz[a]anthracene => (1aalpha,2beta,3alpha,11calpha)-1a,2,3,11c-Tetrahydro-6,11-dimethylbenzo[6,7]phenanthro[3,4-b]oxirene-2,3-diol. trans-3,4-Dihydro-3,4-dihydroxy-7,12-dimethylbenz[a]anthracene + Oxygen + NADPH + H+ <=> (1aalpha,2beta,3alpha,11calpha)-1a,2,3,11c-Tetrahydro-6,11-dimethylbenzo[6,7]phenanthro[3,4-b]oxirene-2,3-diol + H2O + NADP+ (R09418, EC 1.14.14.1). Catalysed by cytochrome P450 family 1 subfamily A1: 103588057; cytochrome P450 family 1 subfamily B1: 103600797.
  4-(N-Nitrosomethylamino)-1-(3-pyridyl)-1-butanone => 4-(Methylnitrosamino)-1-(3-pyridyl)-1-butanol. 4-(N-Nitrosomethylamino)-1-(3-pyridyl)-1-butanone + NADPH + H+ <=> 4-(Methylnitrosamino)-1-(3-pyridyl)-1-butanol + NADP+ (R09420, EC 1.1.1.146, 1.1.1.184). Catalysed by carbonyl reductase 1: CBR1 (103592861); carbonyl reductase 2: 103593321; carbonyl reductase 3: CBR3 (103592860); corticosteroid 11-beta-dehydrogenase isozyme 1: HSD11B1L (103590764), HSD11B1 (103598263).
  Links 4-(Methylnitrosamino)-1-(3-pyridyl)-1-butanol and 4-(Methylnitrosamino)-1-(3-pyridyl)-1-butanol glucuronide. 4-(Methylnitrosamino)-1-(3-pyridyl)-1-butanol + UDP-glucuronate <=> 4-(Methylnitrosamino)-1-(3-pyridyl)-1-butanol glucuronide + UDP (R09426, EC 2.4.1.17). Catalysed by glucuronosyltransferase: UGT1A6, UGT2A3, 103599869, 103599871, 103599872, 103599873, 103609494, 103609495, 103609500, 103610440.
  Links 4-(Methylnitrosamino)-1-(3-pyridyl)-1-butanol and NNAL-N-glucuronide. 4-(Methylnitrosamino)-1-(3-pyridyl)-1-butanol + UDP-glucuronate <=> NNAL-N-glucuronide + UDP (R09427, EC 2.4.1.17). Catalysed by glucuronosyltransferase: UGT1A6, UGT2A3, 103599869, 103599871, 103599872, 103599873, 103609494, 103609495, 103609500, 103610440.
  4-(N-Nitrosomethylamino)-1-(3-pyridyl)-1-butanone => 4-[(Hydroxymethyl)nitrosoamino]-1-(3-pyridinyl)-1-butanone. 4-(N-Nitrosomethylamino)-1-(3-pyridyl)-1-butanone + Oxygen + NADPH + H+ <=> 4-[(Hydroxymethyl)nitrosoamino]-1-(3-pyridinyl)-1-butanone + H2O + NADP+ (R09421, EC 1.14.14.1, 1.14.14.-). Catalysed by cytochrome P450 family 2 subfamily E1: 103609289; cytochrome P450 family 2 subfamily D6: 103591840.
  4-(N-Nitrosomethylamino)-1-(3-pyridyl)-1-butanone => 4-Hydroxy-4-(methylnitrosoamino)-1-(3-pyridinyl)-1-butanone. 4-(N-Nitrosomethylamino)-1-(3-pyridyl)-1-butanone + Oxygen + NADPH + H+ <=> 4-Hydroxy-4-(methylnitrosoamino)-1-(3-pyridinyl)-1-butanone + H2O + NADP+ (R09423, EC 1.14.14.1). Catalysed by cytochrome P450 family 1 subfamily A1: 103588057.
  7-Hydroxymethyl-12-methylbenz[a]anthracene => 7-Hydroxymethyl-12-methylbenz[a]anthracene sulfate. 7-Hydroxymethyl-12-methylbenz[a]anthracene + 3'-Phosphoadenylyl sulfate <=> 7-Hydroxymethyl-12-methylbenz[a]anthracene sulfate + Adenosine 3',5'-bisphosphate (R09444, EC 2.8.2.14). Catalysed by bile-salt sulfotransferase: SULT2A1 (103607526).
  7,12-Dimethylbenz[a]anthracene => 7,12-Dimethylbenz[a]anthracene 5,6-oxide. 7,12-Dimethylbenz[a]anthracene + Oxygen + NADPH + H+ <=> 7,12-Dimethylbenz[a]anthracene 5,6-oxide + H2O + NADP+ (R09442, EC 1.14.14.1). Catalysed by cytochrome P450 family 1 subfamily A1: 103588057; cytochrome P450 family 1 subfamily B1: 103600797.
  7,12-Dimethylbenz[a]anthracene 5,6-oxide => trans-5,6-Dihydro-5,6-dihydroxy-7,12-dimethylbenz[a]anthracene. 7,12-Dimethylbenz[a]anthracene 5,6-oxide + H2O <=> trans-5,6-Dihydro-5,6-dihydroxy-7,12-dimethylbenz[a]anthracene (R09443, EC 3.3.2.9). Catalysed by microsomal epoxide hydrolase: EPHX1.

[Compounds on the reference map, across all species]
Nicotine; Naphthalene; 1,4-Naphthoquinone; Naphthalene-1,2-diol; 1,2-Dihydronaphthalene-1,2-diol; Chloroacetic acid; Trichloroethene; Aflatoxin B1; Chloral hydrate; Trichloroethanol; Benzo[a]pyrene; Bromobenzene; 1,2-Dibromoethane; TCE epoxide; Dichloroacetate; Trichloroacetate; Aflatoxin B1exo-8,9-epoxide-GSH; 2-Naphthol; 1-Naphthol; 1,1-Dichloroethylene; 1-Nitronaphthalene; 4-Bromophenol; 9-Hydroxybenzo[a]pyrene; 1,2-Naphthoquinone; 1,2-Dihydroxy-3,4-epoxy-1,2,3,4-tetrahydronaphthalene; 1,4-Dihydroxynaphthalene; (1R,2S)-Naphthalene 1,2-oxide; (1S,2R)-Naphthalene 1,2-oxide; 1-Nitrosonaphthalene; N-Hydroxy-1-aminonaphthalene; 1-Naphthylamine; (1R)-Hydroxy-(2R)-glutathionyl-1,2-dihydronaphthalene; (1S)-Hydroxy-(2S)-glutathionyl-1,2-dihydronaphthalene; (1R)-Glutathionyl-(2R)-hydroxy-1,2-dihydronaphthalene; (1R)-Hydroxy-(2R)-N-acetyl-L-cysteinyl-1,2-dihydronaphthalene; (1R)-N-Acetyl-L-cysteinyl-(2R)-hydroxy-1,2-dihydronaphthalene; (1S)-Hydroxy-(2S)-N-acetyl-L-cysteinyl-1,2-dihydronaphthalene; (1R,2R)-3-[(1,2-Dihydro-2-hydroxy-1-naphthalenyl)thio]-2-oxopropanoic acid; 1-Nitronaphthalene-5,6-oxide; 1-Nitro-5,6-dihydroxy-dihydronaphthalene; 1-Nitronaphthalene-7,8-oxide; 1-Nitro-7-hydroxy-8-glutathionyl-7,8-dihydronaphthalene; 1-Nitro-7-glutathionyl-8-hydroxy-7,8-dihydronaphthalene; 1-Nitro-5-hydroxy-6-glutathionyl-5,6-dihydronaphthalene; 1-Nitro-5-glutathionyl-6-hydroxy-5,6-dihydronaphthalene; Bromobenzene-3,4-oxide; Bromobenzene-2,3-oxide; 2-Bromophenol; Bromobenzene-2,3-dihydrodiol; 4-Bromocatechol; Bromobenzene-3,4-dihydrodiol; 4-Bromophenol-2,3-epoxide; 4-Bromo-3,5-cyclohexadiene-1,2-dione; 3,4-Dihydro-3-hydroxy-4-S-glutathionyl bromobenzene; 2,3-Dihydro-2-S-glutathionyl-3-hydroxy bromobenzene; Benzo[a]pyrene-9,10-oxide; Benzo[a]pyrene-7,8-oxide; Benzo[a]pyrene-4,5-oxide; Benzo[a]pyrene-7,8-dihydrodiol; Benzo[a]pyrene-7,8-dihydrodiol-9,10-oxide; 9-Hydroxybenzo[a]pyrene-4,5-oxide; 4,5-Dihydro-4-hydroxy-5-S-glutathionyl-benzo[a]pyrene; 7,8-Dihydro-7-hydroxy-8-S-glutathionyl-benzo[a]pyrene; 1,1-Dichloroethylene epoxide; 2,2-Dichloroacetaldehyde; Chloroacetyl chloride; 2,2-Dichloro-1,1-ethanediol; S-(2,2-Dichloro-1-hydroxy)ethyl glutathione; 2-S-Glutathionyl acetate; 2-(S-Glutathionyl)acetyl glutathione; S-(2-Chloroacetyl)glutathione; 2-(S-Glutathionyl)acetyl chloride; Chloral; Dichloroacetyl chloride; S-(1,2-Dichlorovinyl)glutathione; Trichloroethanol glucuronide; 2-Bromoacetaldehyde; S-(Formylmethyl)glutathione; Thiodiacetic acid; Thiodiacetic acid sulfoxide; Glutathione episulfonium ion; S-(2-Hydroxyethyl)glutathione; S-(2-Hydroxyethyl)-N-acetyl-L-cysteine; S-[2-(N7-Guanyl)ethyl]-N-acetyl-L-cysteine; 4-(N-Nitrosomethylamino)-1-(3-pyridyl)-1-butanone; Aflatoxin M1; 7,12-Dimethylbenz[a]anthracene; 1a,11b-Dihydro-4,9-dimethylbenz[a]anthra[3,4-b]oxirene; trans-3,4-Dihydro-3,4-dihydroxy-7,12-dimethylbenz[a]anthracene; (1aalpha,2beta,3alpha,11calpha)-1a,2,3,11c-Tetrahydro-6,11-dimethylbenzo[6,7]phenanthro[3,4-b]oxirene-2,3-diol; 7-Hydroxymethyl-12-methylbenz[a]anthracene; 7-Hydroxymethyl-12-methylbenz[a]anthracene sulfate; 4-[(Hydroxymethyl)nitrosoamino]-1-(3-pyridinyl)-1-butanone; 4-(Nitrosoamino)-1-(3-pyridinyl)-1-butanone; 4-Hydroxy-1-(3-pyridinyl)-1-butanone; 4-Hydroxy-4-(methylnitrosoamino)-1-(3-pyridinyl)-1-butanone; 4-Oxo-1-(3-pyridyl)-1-butanone; N-Nitrosomethanamine; 3-Succinoylpyridine; 4-(Methylnitrosamino)-1-(3-pyridyl)-1-butanol; 1-(Methylnitrosoamino)-4-(3-pyridinyl)-1,4-butanediol; 5-(3-Pyridyl)-2-hydroxytetrahydrofuran; gamma-Hydroxy-3-pyridinebutanoate; alpha-[3-[(Hydroxymethyl)nitrosoamino]propyl]-3-pyridinemethanol; alpha-[3-(Nitrosoamino)propyl]-3-pyridinemethanol; 1-(3-Pyridinyl)-1,4-butanediol; Aflatoxin Q1; Aflatoxin B1-exo-8,9-epoxide; Aflatoxin B1 diol; Aflatoxin B1 dialdehyde; 6-[2,3-Dihydroxy-1-(hydroxymethyl)propyl]-1,2-dihydro-7-hydroxy-9-methoxy-cyclopenta[c][1]benzopyran-3,4-dione; 1,2,3,4-Tetrahydro-alpha,7-dihydroxy-beta-(hydroxymethyl)-9-methoxy-3,4-dioxocyclopenta[c][1]benzopyran-6-propanal; alpha-(1,2-Dihydroxyethyl)-1,2,3,4-tetrahydro-7-hydroxy-9-methoxy-3,4-dioxocyclopenta[c][1]benzopyran-6-acetaldehyde; Aflatoxin-M1-8,9-epoxide; Aflatoxin B1-endo-8,9-epoxide; 4-(Methylnitrosamino)-1-(1-oxido-3-pyridinyl)-1-butanone; 4-(Methylnitrosamino)-1-(3-pyridyl-N-oxide)-1-butanol; 7,12-Dimethylbenz[a]anthracene 5,6-oxide; 4-(Methylnitrosamino)-1-(3-pyridyl)-1-butanol glucuronide; NNAL-N-glucuronide; trans-5,6-Dihydro-5,6-dihydroxy-7,12-dimethylbenz[a]anthracene
